Organism: Methanolobus profundi. Proteins placed by automatic annotation (unreviewed entries).

Sub-pathway: 5-phospho-alpha-D-ribose 1-diphosphate from D-ribose 5-phosphate (route I)
Step 1 of 1: ribose-phosphate diphosphokinase (EC 2.7.6.1). Genes: prs (SAMN04488696_2088, A0A1I4SYS2)
  D-ribose 5-phosphate + ATP = 5-phospho-alpha-D-ribose 1-diphosphate + AMP + H(+) [RHEA:15609]

Pathway: 5-phospho-alpha-D-ribose 1-diphosphate biosynthesis (metabolic intermediate biosynthesis) in Methanolobus profundi.
